A KEGG organism pathway
Organism: Methyloversatilis sp. RAC08 (Prokaryotes > Bacteria > Betaproteobacteria > Methyloversatilis)
Derived from the reference map by orthology, which does not show that the pathway is active here.

Reactions
3-Oxo-OPC8-CoA => OPC6-CoA. OPC6-CoA + Acetyl-CoA <=> CoA + 3-Oxo-OPC8-CoA (R07891, EC 2.3.1.16). Catalysed by acetyl-CoA acyltransferase: BSY238_2425.
3-Oxo-OPC6-CoA => OPC4-CoA. OPC4-CoA + Acetyl-CoA <=> CoA + 3-Oxo-OPC6-CoA (R07895, EC 2.3.1.16). Catalysed by acetyl-CoA acyltransferase: BSY238_2425.
3-Oxo-OPC4-CoA => (+)-7-Isojasmonic acid CoA. (+)-7-Isojasmonic acid CoA + Acetyl-CoA <=> CoA + 3-Oxo-OPC4-CoA (R07899, EC 2.3.1.16). Catalysed by acetyl-CoA acyltransferase: BSY238_2425.
Phosphatidylcholine => (9Z,12Z,15Z)-Octadecatrienoic acid. Phosphatidylcholine + H2O <=> 1-Acyl-sn-glycero-3-phosphocholine + (9Z,12Z,15Z)-Octadecatrienoic acid (R07859, EC 3.1.1.4). Catalysed by phospholipase A1/A2: BSY238_3514.
Phosphatidylcholine => (9Z,12Z,15Z)-Octadecatrienoic acid. Phosphatidylcholine + H2O <=> 2-Acyl-sn-glycero-3-phosphocholine + (9Z,12Z,15Z)-Octadecatrienoic acid (R07860, EC 3.1.1.32). Catalysed by phospholipase A1/A2: BSY238_3514.

Name of this pathway: alpha-Linolenic acid metabolism - Methyloversatilis sp. RAC08
KEGG pathway metr00592
Class: Metabolism > Lipid metabolism
